EMBL GEMs Fangia hongkongensis FSC776 DSM 21703: Transport
Organism: Fangia hongkongensis FSC776 DSM 21703
40 reactions and 39 genes.
The model file names no subsystems; reactions are grouped by the subsystem or pathway that their identifiers have in BiGG, VMH, KEGG or MetaCyc, so a group may be only a fragment of its pathway.

reaction | equation | compartment | EC | gene rule | PMID
ACGApts: N-Acetyl-D-glucosamine transport via PEP:Pyr PTS | Phosphoenolpyruvate [cytosol] + N-Acetyl-D-glucosamine [extracellular space] -> N-Acetyl-D-glucosamine 6-phosphate [cytosol] + Pyruvate [cytosol] | several | - | WP_018298350.1 and WP_018298518.1 and WP_018298799.1 | -
ADNt2: Adenosine transport in via proton symport | Adenosine [extracellular space] + H+ [extracellular space] -> Adenosine [cytosol] + H+ [cytosol] | several | - | WP_026196583.1 | -
ARBt2r: L-arabinose transport via proton symport | L-Arabinose [extracellular space] + H+ [extracellular space] <-> L-Arabinose [cytosol] + H+ [cytosol] | several | - | WP_018299993.1 or WP_018300211.1 | -
ASNt2r: L asparagine reversible transport via proton symport | L-Asparagine [extracellular space] + H+ [extracellular space] <-> L-Asparagine [cytosol] + H+ [cytosol] | several | - | - | -
CHOLSabc_1: Choline sulfate transport in via ABC system | ATP [cytosol] + H2O [cytosol] + Choline sulfate [extracellular space] -> ADP [cytosol] + H+ [cytosol] + Phosphate [cytosol] + Choline sulfate [cytosol] | several | - | - | -
COAt | CoA [extracellular space] <-> CoA [cytosol] | several | - | - | -
CYTDt2: Cytidine transport in via proton symport | Cytidine [extracellular space] + H+ [extracellular space] -> Cytidine [cytosol] + H+ [cytosol] | several | - | WP_026196583.1 | -
DACTt3: Diacetyl transport out via proton antiport | H+ [extracellular space] + Diacetyl [cytosol] -> H+ [cytosol] + Diacetyl [extracellular space] | several | - | - | -
DALAt2r: D-alanine transport via proton symport | D-Alanine [extracellular space] + H+ [extracellular space] <-> D-Alanine [cytosol] + H+ [cytosol] | several | - | WP_018300245.1 | -
DSERt2: D-serine transport via proton symport | H+ [extracellular space] + D-Serine [extracellular space] <-> H+ [cytosol] + D-Serine [cytosol] | several | - | WP_018300245.1 | -
FE2abc: Iron (II) transport via ABC system | ATP [cytosol] + H2O [cytosol] + Fe2+ [extracellular space] -> ADP [cytosol] + Fe2+ [cytosol] + H+ [cytosol] + Phosphate [cytosol] | several | - | WP_018299417.1 | -
FRUt3: D-fructose transport in via proton symport (periplasm) | D-Fructose [periplasm] + H+ [periplasm] -> D-Fructose [cytosol] + H+ [cytosol] | several | - | WP_018299993.1 | -
FUMt2r: Fumarate reversible transport via symport | Fumarate [extracellular space] + H+ [extracellular space] <-> Fumarate [cytosol] + H+ [cytosol] | several | - | WP_018300246.1 or WP_018300480.1 | -
GALt2: D galactose transport in via proton symport | D-Galactose [extracellular space] + H+ [extracellular space] -> D-Galactose [cytosol] + H+ [cytosol] | several | - | WP_018299431.1 or WP_018299993.1 or WP_018300211.1 | -
GALURt2r: D-galacturonate transport via proton symport, reversible | D-Galacturonate [extracellular space] + H+ [extracellular space] <-> D-Galacturonate [cytosol] + H+ [cytosol] | several | - | WP_018298632.1 or WP_018299894.1 | -
GLCURt2r: D-glucuronate transport via proton symport, reversible | D-Glucuronate [extracellular space] + H+ [extracellular space] <-> D-Glucuronate [cytosol] + H+ [cytosol] | several | - | WP_018298632.1 or WP_018299894.1 | -
GLUt2r: L glutamate transport via proton symport  reversible | L-Glutamate [extracellular space] + H+ [extracellular space] <-> L-Glutamate [cytosol] + H+ [cytosol] | several | - | WP_018298847.1 or WP_018299881.1 | -
GLUt4: Na+/glutamate symport | L-Glutamate [extracellular space] + Sodium [extracellular space] -> L-Glutamate [cytosol] + Sodium [cytosol] | several | - | WP_018300434.1 | -
GLYC3Pabc: Sn-Glycerol 3-phosphate transport via ABC system | ATP [cytosol] + H2O [cytosol] + Glycerol 3-phosphate [extracellular space] -> ADP [cytosol] + Glycerol 3-phosphate [cytosol] + H+ [cytosol] + Phosphate [cytosol] | several | 3.6.3.20 | WP_018300215.1 and WP_018300216.1 and WP_018300218.1 and WP_026196636.1 | -
GLYCt1: Glycerol transport via uniport (facilitated diffusion) | Glycerol [extracellular space] -> Glycerol [cytosol] | several | - | WP_018300470.1 | -
HDCAt2pp: Hexadecanoate transport via proton symport | H+ [periplasm] + Hexadecanoate (n-C16:0) [periplasm] -> H+ [cytosol] + Hexadecanoate (n-C16:0) [cytosol] | several | - | WP_018298447.1 or WP_026196562.1 | -
HISt2r: L histidine reversible transport via proton symport | H+ [extracellular space] + L-Histidine [extracellular space] <-> H+ [cytosol] + L-Histidine [cytosol] | several | - | WP_083907007.1 | -
INSTt2: Inositol transport in via proton symport | H+ [extracellular space] + Myo-Inositol [extracellular space] <-> H+ [cytosol] + Myo-Inositol [cytosol] | several | - | - | -
MALt2r: L malate reversible transport via proton symport | H+ [extracellular space] + L-Malate [extracellular space] <-> H+ [cytosol] + L-Malate [cytosol] | several | - | WP_018300246.1 or WP_018300480.1 | -
MALtpp: Malate transport via diffusion (periplasm to cytosol) | H+ [periplasm] + L-Malate [periplasm] <-> H+ [cytosol] + L-Malate [cytosol] | several | - | - | -
MALTHPabc | ATP [cytosol] + H2O [cytosol] + Maltoheptaose [extracellular space] -> ADP [cytosol] + H+ [cytosol] + Maltoheptaose [cytosol] + Phosphate [cytosol] | several | - | - | -
MGt5: Magnesium transport in/out via permease (no H+) | Magnesium [extracellular space] -> Magnesium [cytosol] | several | - | WP_018298652.1 | -
NIabc: Nickel transport via ABC system | ATP [cytosol] + H2O [cytosol] + Nickel [extracellular space] -> ADP [cytosol] + H+ [cytosol] + Nickel [cytosol] + Phosphate [cytosol] | several | 3.6.3.24 | WP_083907045.1 or (WP_018298582.1 and WP_083907045.1) | -
OAO5t3pp: O-antigen unit (O5) translocase | H+ [periplasm] + Undecaprenyl diphosphate galactose-rhamnose-mannose-abequose-acetyl [cytosol] -> H+ [cytosol] + Undecaprenyl diphosphate galactose-rhamnose-mannose-abequose-acetyl [periplasm] | several | - | - | -
OAO5t3ex: O-antigen unit (O5) translocase | Undecaprenyl diphosphate galactose-rhamnose-mannose-abequose-acetyl [periplasm] -> Undecaprenyl diphosphate galactose-rhamnose-mannose-abequose-acetyl [extracellular space] | several | - | - | -
OCDCAt2pp: Octadecanoate transport via proton symport | H+ [periplasm] + Octadecanoate (n-C18:0) [periplasm] -> H+ [cytosol] + Octadecanoate (n-C18:0) [cytosol] | several | - | WP_083906945.1 | -
OCDCEAt2pp: Octadecenoate transport via proton symport | H+ [periplasm] + Octadecenoate (n-C18:1) [periplasm] -> H+ [cytosol] + Octadecenoate (n-C18:1) [cytosol] | several | - | WP_083906945.1 | -
PIabc: Phosphate transport via ABC system | ATP [cytosol] + H2O [cytosol] + Phosphate [extracellular space] -> ADP [cytosol] + H+ [cytosol] + 2 Phosphate [cytosol] | several | 3.6.3.27 | WP_018300009.1 and WP_018300010.1 and WP_018300011.1 and WP_018300012.1 | -
PTRCabc: Putrescine transport via ABC system | ATP [cytosol] + H2O [cytosol] + Putrescine [extracellular space] -> ADP [cytosol] + H+ [cytosol] + Phosphate [cytosol] + Putrescine [cytosol] | several | 3.6.3.31 | WP_018298497.1 and WP_018300822.1 and WP_018300823.1 and WP_018300824.1 | -
RAFFINt2: Raffinose transport in via proton symport | H+ [extracellular space] + Raffinose [extracellular space] -> H+ [cytosol] + Raffinose [cytosol] | several | - | - | -
SO4t2: Sulfate transport in via proton symport | H+ [extracellular space] + Sulfate [extracellular space] -> H+ [cytosol] + Sulfate [cytosol] | several | - | WP_018299492.1 or WP_083907082.1 | -
St: Sulfur diffusion | Sulfur [extracellular space] <-> Sulfur [cytosol] | several | - | none (spontaneous) | -
SUCpts: Sucrose transport via PEP:Pyr PTS | Phosphoenolpyruvate [cytosol] + Sucrose [extracellular space] -> Pyruvate [cytosol] + Sucrose 6-phosphate [cytosol] | several | - | - | -
THMDt2: Thymidine transport in via proton symport | H+ [extracellular space] + Thymidine [extracellular space] -> H+ [cytosol] + Thymidine [cytosol] | several | - | WP_026196583.1 | -
TYRt2r: L tyrosine reversible transport via proton symport | H+ [extracellular space] + L-Tyrosine [extracellular space] <-> H+ [cytosol] + L-Tyrosine [cytosol] | several | - | WP_018299521.1 | -

Genes: WP_018298350.1, WP_018298518.1, WP_018298799.1, WP_026196583.1, WP_018299993.1, WP_018300211.1, WP_018300245.1, WP_018299417.1, WP_018300246.1, WP_018300480.1, WP_018299431.1, WP_018298632.1, WP_018299894.1, WP_018298847.1, WP_018299881.1, WP_018300434.1, WP_018300215.1, WP_018300216.1, WP_018300218.1, WP_026196636.1, WP_018300470.1, WP_018298447.1, WP_026196562.1, WP_083907007.1, WP_018298652.1, WP_083907045.1, WP_018298582.1, WP_083906945.1, WP_018300009.1, WP_018300010.1, WP_018300011.1, WP_018300012.1, WP_018298497.1, WP_018300822.1, WP_018300823.1, WP_018300824.1, WP_018299492.1, WP_083907082.1, WP_018299521.1